Organism: Anaerotruncus colihominis DSM 17241. Proteins placed by automatic annotation (unreviewed entries).

Member: thymidylate synthase (FAD) (EC 2.1.1.148). Genes: thyX (ANACOL_01286, B0P940)
  dUMP + (6R)-5,10-methylene-5,6,7,8-tetrahydrofolate + NADPH + H(+) = dTMP + (6S)-5,6,7,8-tetrahydrofolate + NADP(+) [RHEA:29043]

Pathway: dTTP biosynthesis (pyrimidine metabolism) in Anaerotruncus colihominis DSM 17241.
